# External stimuli response

Organism: Solanum lycopersicum
Source: MapMan bin assignment (MapMan store resource 539)

External stimuli response > light (68):
bHLH1, COP1, CRY1a, Cry1b, CRY2, Cry3, HY5, LLP, LOC101245513, LOC101248211, LOC101248972, LOC101249027, LOC101249698, LOC101250947, LOC101251469, LOC101252303, LOC101252363, LOC101252729, LOC101252996, LOC101254201, LOC101255122, LOC101255788, LOC101256896, LOC101257162, LOC101257639,
LOC101258346, LOC101258392, LOC101258849, LOC101258908, LOC101259171, LOC101260141, LOC101260783, LOC101261258, LOC101262401, LOC101262760, LOC101263562, LOC101263721, LOC101263834, LOC101264052, LOC101264929, LOC101265998, LOC101266900, LOC101267355, LOC101267506, LOC101268319, LOC104644443, PHOT1, PHOT2, phyA, PHYB1,
PHYB2, PHYE, PHYF, Solyc01g005300, Solyc03g119390, Solyc04g005220, Solyc06g005930, Solyc06g053730, Solyc07g017750, Solyc09g057710, Solyc09g063010, Solyc09g075080, Solyc11g005180, Solyc11g005190, Solyc11g005240, Solyc11g068380, Solyc11g068390, Solyc12g036263

External stimuli response > symbiont (47):
ABCB11, ABCB12, ABCG24, ERF-H18, ERF-H19, LOC100037503, LOC101245353, LOC101245636, LOC101246738, LOC101247422, LOC101248529, LOC101248744, LOC101249495, LOC101251144, LOC101256430, LOC101259422, LOC101260397, LOC101260431, LOC101261388, LOC101261639, LOC101263773, LOC101265019, LOC101268315, LOC138349168, LOC778339,
LYK10, Lyk9, PT4, Rmc, Solyc01g005630, Solyc01g059960, Solyc01g079370, Solyc01g097430, Solyc02g089900, Solyc03g110950, Solyc03g119800, Solyc05g008570, Solyc05g053420, Solyc06g009610, Solyc06g069610, Solyc07g020870, Solyc08g082750, Solyc09g083260, Solyc10g044900, Solyc10g080650, Solyc11g071880, SYMRK

External stimuli response > virus (21):
- LOC101264942 (plasmodesmata-located protein 3)
- LOC101253646 (plasmodesmata-located protein 7)
- LOC101254552 (ADP-ribosylation factor-like protein 8c)
- LOC101262238 (tobamovirus multiplication protein 2A)
- LOC101252618 (tobamovirus multiplication protein 3)
- LOC101247784 (ADP-ribosylation factor-like protein 8a)
- Solyc09g005240
- LOC104645674 (ADP-ribosylation factor-like protein)
- Solyc05g055930
- TH3 (tobamovirus multiplication 1 homolog 3)
- LOC101247660 (plasmodesmata-located protein 8)
- LOC101265202 (plasmodesmata-located protein 2)
- Solyc04g007950
- LOC101266125 (protein BTR1)
- LOC101266697 (ADP-ribosylation factor-like protein 8b)
- TH2 (tobamovirus multiplication 1 homolog 2)
- LOC101260890 (protein BTR1-like)
- LOC101264067 (plasmodesmata-located protein 2-like)
- LOC101267523 (protein ESSENTIAL FOR POTEXVIRUS ACCUMULATION 1)
- LOC101261625 (plasmodesmata-located protein 7-like)
- TH1 (tobamovirus multiplication 1 homolog)

External stimuli response > multi-stress (1):
- LOC101251222 (translocator protein homolog)

External stimuli response > carbon dioxide (8):
Solyc08g079730, LOC101268747, LOC101248565, LOC101251143, LOC101263506, LOC101256600, LOC101257779, LOC101268620

External stimuli response > gravity (15):
- LOC101250463 (E3 ubiquitin-protein ligase WAVH1-like)
- LOC101250502 (chaperone protein dnaJ 15)
- LOC101251373 (chaperone protein dnaJ 15)
- LOC101252392 (protein LAZY 1)
- LOC101254650 (uncharacterized LOC101254650)
- LOC101255150 (GRAS family transcription factor 15)
- LOC101260719 (PH, RCC1 and FYVE domains-containing protein 1)
- LOC101261934 (protein DEEPER ROOTING 1-like)
- LOC101262675 (protein SHORT-ROOT)
- LOC101266631 (E3 ubiquitin-protein ligase WAV3)
- Solyc05g006240
- Solyc06g062970
- Solyc08g014030
- Solyc09g007060
- Solyc12g049380

External stimuli response > temperature (30):
CBF1 HsfA1a hsp100/ClpB ICE1a LOC101055518 LOC101246442 LOC101247860 LOC101249407 LOC101254583 LOC101258888 LOC101259298 LOC101259923 LOC101263186 LOC101263432 LOC101265046 LOC101265048 LOC101266110 LOC101266247 LOC101266872 LOC101266887 LOC109119806 PHYB1 PHYB2 PHYE Solyc01g111300
Solyc02g083800 Solyc02g086790 Solyc03g033500 Solyc06g082560 Solyc07g045270

External stimuli response > drought (2):
- LOC101255013 (protein arginine N-methyltransferase 1.5)
- LOC101268560 (calcium sensing receptor, chloroplastic)

External stimuli response > salinity (15):
Solyc04g018100, LOC101252377, cbl, LOC101265432, LOC101262579, LOC101259693, CBL10, LOC101258661, sos1, GAI, Solyc04g018090, Solyc12g006230, Solyc05g018760, Solyc10g086380, Solyc07g045190

External stimuli response > toxic compounds (18):
- LOC101253845 (glutathione S-transferase L3)
- MTA (metallothionein II-like protein)
- Solyc12g013830
- Solyc01g097140
- MT2 (type 2 metallothionein MT2)
- Solyc12g044530
- LOC101266732 (protein HIGH ARSENIC CONTENT 1, mitochondrial)
- LEMT1 (type 2 metallothionein)
- MT4 (type 2 metallothionein MT4)
- ABCC6 (ABC transporter C family member 6)
- LOC101257315 (metallothionein-like protein 4B)
- LOC101256467 (glutathione S-transferase L1-like)
- LOC101262552 (glutathione S-transferase L3)
- LOC101262767 (thiosulfate sulfurtransferase 18)
- Solyc09g072620
- LOC101258631 (glutathione S-transferase L1-like)
- MT3 (type 2 metallothionein MT3)
- LOC101256964 (protein IN2-1 homolog B)

External stimuli response > damage (3):
- PORK1 (receptor-like kinase PORK1)
- Solyc04g053145
- LOC101262106 (uncharacterized LOC101262106)

External stimuli response > pathogen (149):
Bs4 EDS1 LOC101244389 LOC101244988 LOC101245171 LOC101245240 LOC101245373 LOC101245581 LOC101246074 LOC101246309 LOC101246551 LOC101247526 LOC101248007 LOC101248239 LOC101248289 LOC101248357 LOC101248708 LOC101248759 LOC101248836 LOC101249140 LOC101249560 LOC101250267 LOC101251120 LOC101251600 LOC101251733
LOC101251737 LOC101252213 LOC101252842 LOC101253190 LOC101253732 LOC101253759 LOC101253784 LOC101254091 LOC101254208 LOC101254517 LOC101255079 LOC101255212 LOC101255381 LOC101255483 LOC101255677 LOC101255877 LOC101255950 LOC101256183 LOC101256262 LOC101256297 LOC101256576 LOC101257028 LOC101258609 LOC101258974 LOC101259252
LOC101259509 LOC101260038 LOC101260601 LOC101260623 LOC101261838 LOC101261950 LOC101262160 LOC101263528 LOC101263667 LOC101264419 LOC101265518 LOC101265700 LOC101265838 LOC101267186 LOC101267354 LOC101267733 LOC101267766 LOC101268143 LOC101268751 LOC101268787 LOC101268806 LOC109120437 LOC138348015 LOC543600 LOC543684
LYK1 Lyk13 Lyk2 MLO NPR1 SERK3A SERK3B Solyc01g008800 Solyc01g011435 Solyc01g011495 Solyc01g017870 Solyc01g066020 Solyc01g102840 Solyc01g102850 Solyc01g102880 Solyc01g113620 Solyc02g032200 Solyc02g081040 Solyc02g081050 Solyc03g113940 Solyc04g007320 Solyc04g072470 Solyc04g072570 Solyc04g082260 Solyc05g012170
Solyc05g012172 Solyc05g012173 Solyc05g012177 Solyc05g024360 Solyc05g025820 Solyc06g005500 Solyc06g053320 Solyc07g005655 Solyc07g007710 Solyc07g007730 Solyc07g007755 Solyc07g008610 Solyc07g009020 Solyc07g009050 Solyc07g009080 Solyc07g009100 Solyc07g009265 Solyc07g016120 Solyc07g052770 Solyc07g052780 Solyc07g053010 Solyc07g053020 Solyc07g055390 Solyc07g150108 Solyc07g150139
Solyc08g005440 Solyc08g006430 Solyc09g014480 Solyc09g014590 Solyc09g074440 Solyc09g075720 Solyc10g012190 Solyc10g074443 Solyc10g074447 Solyc10g074465 Solyc10g078440 Solyc11g006260 Solyc11g006950 Solyc11g011080 Solyc11g062150 Solyc11g072290 Solyc12g005230 Solyc12g096880 Solyc12g097020 TGA2 TGA5 TGAS118 TPP3 WRKY31

Identifier: 26
Child terms with annotated genes: External stimuli response > light (68); External stimuli response > symbiont (47); External stimuli response > virus (21); External stimuli response > multi-stress (1); External stimuli response > carbon dioxide (8); External stimuli response > gravity (15); External stimuli response > temperature (30); External stimuli response > drought (2); External stimuli response > salinity (15); External stimuli response > toxic compounds (18); External stimuli response > damage (3); External stimuli response > pathogen (149)
